Taurine and hypotaurine metabolism in unclassified Clostridiales 5 (metagenomic species pangenome msp_0597)
Subsystem of Gut microbiome atlas model msp_0597, a genome-scale metabolic model of unclassified Clostridiales 5 (metagenomic species pangenome msp_0597). It holds 3 reactions.
The model file names no subsystems; reactions are grouped by the subsystem or pathway that their identifiers have in BiGG, VMH, KEGG or MetaCyc, so a group may be only a fragment of its pathway.

reaction | equation | compartment | EC | gene rule | PMID
rxn00173: Acetyl-CoA:orthophosphate acetyltransferase | Phosphate + Acetyl-CoA + H+ <=> CoA + Acetylphosphate | cytosol | 2.3.1.8 | - | -
rxn00225: ATP:acetate phosphotransferase | ADP + Acetylphosphate => ATP + Acetate + H+ | cytosol | 2.7.2.1, 2.7.2.15 | - | -
rxn01758 | H2O + NAD + 3-Sulfinoalanine => NADH + H+ + L-Cysteate | cytosol | - | - | -